Pathway: Tyrosine metabolism - Cronobacter muytjensii
KEGG pathway cmw00350
Organism: Cronobacter muytjensii (Prokaryotes > Bacteria > Enterobacteria > Cronobacter)
Derived from the reference map by orthology, which does not show that the pathway is active here.
Class: Metabolism > Amino acid metabolism

Reactions:
- L-Tyrosine <=> 3-(4-Hydroxyphenyl)pyruvate. L-Tyrosine + 2-Oxoglutarate <=> 3-(4-Hydroxyphenyl)pyruvate + L-Glutamate (R00734, EC 2.6.1.1, 2.6.1.57, 2.6.1.9). Catalysed by aspartate aminotransferase: AFK63_11535; histidinol-phosphate aminotransferase: AFK63_05550; aromatic-amino-acid transaminase: AFK63_00840.
- Succinate semialdehyde => Succinate. Succinate semialdehyde + NAD+ + H2O <=> Succinate + NADH + H+ (R00713, EC 1.2.1.16). Catalysed by succinate-semialdehyde dehydrogenase / glutarate-semialdehyde dehydrogenase: gabD (AFK63_16660).
- Succinate semialdehyde => Succinate. Succinate semialdehyde + NADP+ + H2O <=> Succinate + NADPH + H+ (R00714, EC 1.2.1.16, 1.2.1.79). Catalysed by succinate-semialdehyde dehydrogenase / glutarate-semialdehyde dehydrogenase: gabD.
- 3,4-Dihydroxyphenylethyleneglycol <=> 3,4-Dihydroxymandelaldehyde. 3,4-Dihydroxyphenylethyleneglycol + NAD+ <=> 3,4-Dihydroxymandelaldehyde + NADH + H+ (R04880, EC 1.1.1.1). Catalysed by S-(hydroxymethyl)glutathione dehydrogenase / alcohol dehydrogenase: AFK63_08320; acetaldehyde dehydrogenase / alcohol dehydrogenase: AFK63_07430; alcohol dehydrogenase, propanol-preferring: AFK63_08175; alcohol dehydrogenase: AFK63_17745, AFK63_17845.
